Glutathione metabolism in Abrus precatorius

Class: Sulfur metabolism. Proteins placed by automatic annotation (unreviewed entries).

Member: gamma-glutamyltransferase (EC 2.3.2.2); glutathione gamma-glutamate hydrolase (EC 3.4.19.13). Genes: LOC113867111 (A0A8B8LNU7)
  an N-terminal (5-L-glutamyl)-[peptide] + an alpha-amino acid = 5-L-glutamyl amino acid + an N-terminal L-alpha-aminoacyl-[peptide] [RHEA:23904]
  glutathione + H2O = L-cysteinylglycine + L-glutamate [RHEA:28807]
  an S-substituted glutathione + H2O = an S-substituted L-cysteinylglycine + L-glutamate [RHEA:59468]
Member: glutathione gamma-glutamate hydrolase (EC 3.4.19.13); gamma-glutamyltransferase (EC 2.3.2.2). Genes: LOC113867111 (A0A8B8LST7)
  glutathione + H2O = L-cysteinylglycine + L-glutamate [RHEA:28807]
  an N-terminal (5-L-glutamyl)-[peptide] + an alpha-amino acid = 5-L-glutamyl amino acid + an N-terminal L-alpha-aminoacyl-[peptide] [RHEA:23904]
  an S-substituted glutathione + H2O = an S-substituted L-cysteinylglycine + L-glutamate [RHEA:59468]
Member: glutathione gamma-glutamate hydrolase (EC 3.4.19.13); gamma-glutamyltransferase (EC 2.3.2.2). Genes: LOC113850170 (A0A8B8K096)
  an S-substituted glutathione + H2O = an S-substituted L-cysteinylglycine + L-glutamate [RHEA:59468]
  glutathione + H2O = L-cysteinylglycine + L-glutamate [RHEA:28807]
  an N-terminal (5-L-glutamyl)-[peptide] + an alpha-amino acid = 5-L-glutamyl amino acid + an N-terminal L-alpha-aminoacyl-[peptide] [RHEA:23904]
